N(7)-methylguanine-tRNA biosynthesis in Anabaenopsis elenkinii CCIBt3563

Class: tRNA modification. Proteins placed by automatic annotation (unreviewed entries).

Member: tRNA (guanine(46)-N(7))-methyltransferase (EC 2.1.1.33). Genes: trmB (IM676_04090, A0A7S6RER9)
  guanosine(46) in tRNA + S-adenosyl-L-methionine = N(7)-methylguanosine(46) in tRNA + S-adenosyl-L-homocysteine [RHEA:42708]
